(R)-pantothenate biosynthesis in Deinococcus yavapaiensis KR-236

Class: Cofactor biosynthesis. Proteins placed by automatic annotation (unreviewed entries).

Sub-pathway: (R)-pantoate from 3-methyl-2-oxobutanoate
Step 1 of 2: 3-methyl-2-oxobutanoate hydroxymethyltransferase (EC 2.1.2.11). Genes: panB (DES52_11176, A0A318SFW5)
  (6R)-5,10-methylene-5,6,7,8-tetrahydrofolate + 3-methyl-2-oxobutanoate + H2O = 2-dehydropantoate + (6S)-5,6,7,8-tetrahydrofolate [RHEA:11824]
Step 2 of 2: 2-dehydropantoate 2-reductase (EC 1.1.1.169). Genes: DES52_1241 (A0A318S3M5)
  (R)-pantoate + NADP(+) = 2-dehydropantoate + NADPH + H(+) [RHEA:16233]

Sub-pathway: (R)-pantothenate from (R)-pantoate and beta-alanine
Step 1 of 1: pantoate--beta-alanine ligase (AMP-forming) (EC 6.3.2.1). Genes: panC (DES52_101282, A0A318SBQ6)
  (R)-pantoate + beta-alanine + ATP = (R)-pantothenate + AMP + diphosphate + H(+) [RHEA:10912]
